Pathway: Proximal tubule bicarbonate reclamation - Mustela putorius furo (domestic ferret)
KEGG pathway mpuf04964
Organism: Mustela putorius furo (domestic ferret) (Eukaryotes > Animals > Mammals > Carnivora)
Genes are placed on KEGG's reference pathway by orthology. The organism may not use every step.
Class: Organismal Systems > Excretory system

One of the major tasks of the renal proximal tubule (PT) is to secrete acid into the tubule lumen, thereby reabsorbing approximately 80% of the filtered bicarbonate (HCO3(-)), as well as generating "new HCO3(-)" for regulating blood pH. In the tubular lumen, filtered HCO3(-) combines with H(+) in a reaction catalyzed by CA IV. The CO2 thus produced rapidly diffuses into the tubular cells and is combined with water to produce intracellular H(+) and HCO3(-), catalyzed by soluble cytoplasmic CA II. HCO3(-) is then cotransported with Na(+) into blood via the NBC-1. The intracellular H(+) produced by CA II is secreted into the tubular lumen predominantly via the NHE-3. The PT creates the "new HCO3(-)" by taking glutamine and metabolizing it to two molecules each of NH4(+) and HCO3(-). The NH4(+) is excreted into the tubular lumen, and the HCO3(-) , which is "new HCO3(-) ," is returned to the blood, where it replaces the HCO3(-) lost earlier in the titration of nonvolatile acids.

Genes
* MDH1 (101676248): malate dehydrogenase, cytoplasmic [K00025; EC 1.1.1.37]
* GLUD1 (101688134): glutamate dehydrogenase 1, mitochondrial [K00261; EC 1.4.1.3]
* GLS (101686127): glutaminase kidney isoform, mitochondrial isoform X1 [K01425; EC 3.5.1.2]
* GLS2 (101692330): glutaminase liver isoform, mitochondrial isoform X1 [K01425; EC 3.5.1.2]
* FXYD2 (101671400): uncharacterized protein LOC101671400 isoform X1 [K01538]
* ATP1A3 (101677161): sodium/potassium-transporting ATPase subunit alpha-3 [K01539; EC 7.2.2.13]
* ATP1A2 (101678357): sodium/potassium-transporting ATPase subunit alpha-2 [K01539; EC 7.2.2.13]
* ATP1A4 (101678857): sodium/potassium-transporting ATPase subunit alpha-4 isoform X1 [K01539; EC 7.2.2.13]
* ATP1A1 (101689482): sodium/potassium-transporting ATPase subunit alpha-1 isoform X2 [K01539; EC 7.2.2.13]
* ATP1B1 (101677205): sodium/potassium-transporting ATPase subunit beta-1 [K01540]
* ATP1B2 (101679289): sodium/potassium-transporting ATPase subunit beta-2 [K01540]
* ATP1B4 (101681278): protein ATP1B4 isoform X1 [K01540]
* ATP1B3 (101693106): sodium/potassium-transporting ATPase subunit beta-3 [K01540]
* PCK1 (101687534): phosphoenolpyruvate carboxykinase, cytosolic [GTP] [K01596; EC 4.1.1.32]
* PCK2 (101693939): phosphoenolpyruvate carboxykinase [GTP], mitochondrial [K01596; EC 4.1.1.32]
* AQP1 (101685241): aquaporin-1 [K09864]
* SLC9A3 (101678425): sodium/hydrogen exchanger 3 [K12040]
* SLC4A4 (101682059): electrogenic sodium bicarbonate cotransporter 1 isoform X1 [K13575]
* SLC38A3 (101688397): sodium-coupled neutral amino acid transporter 3 isoform X2 [K13576]
* SLC25A10 (101690530): mitochondrial dicarboxylate carrier [K13577]
* CA2 (101681304): carbonic anhydrase 2 isoform X1 [K18245; EC 4.2.1.1]
* CA4 (101671794): carbonic anhydrase 4 isoform X2 [K18246; EC 4.2.1.1]
